Phospholipid metabolism in Caloramator quimbayensis

Class: Lipid metabolism. Proteins placed by automatic annotation (unreviewed entries).

Member: phosphate acyltransferase (EC 2.3.1.274). Genes: plsX (SAMN05443428_11230, A0A1T4XRT0)
  a fatty acyl-[ACP] + phosphate = an acyl phosphate + holo-[ACP] [RHEA:42292]
